Organism: Trujillonella endophytica. Proteins placed by automatic annotation (unreviewed entries).

Member. Genes: SAMN05660991_02551 (A0A1H8TYG3)
  a CDP-1,2-diacyl-sn-glycerol + 1D-myo-inositol 3-phosphate = a 1,2-diacyl-sn-glycero-3-phospho-(1D-myo-inositol-3-phosphate) + CMP + H(+) [RHEA:60504]
  1,2-di-(9Z-octadecenoyl)-sn-glycero-3-cytidine-5'-diphosphate + 1D-myo-inositol 3-phosphate = 1,2-di-(9Z-octadecenoyl)-sn-glycero-3-phospho-(1D-myo-inositol-3-phosphate) + CMP + H(+) [RHEA:61216]

Pathway: phosphatidylinositol phosphate biosynthesis (phospholipid metabolism) in Trujillonella endophytica.
